Organism: Tarenaya hassleriana
Source: MapMan bin assignment (PLAZA 5.0)

Subgroup 1 (3):
THA.LOC104811002, THA.LOC104815338, THA.LOC104826593

Subgroup 2 (2):
THA.LOC104810272, THA.LOC104816986

MapMan bin: Protein homeostasis > ubiquitin-proteasome system > ubiquitin-fold protein conjugation > RUB/NEDD8 conjugation (neddylation) > RUB ligase E3 activities
Identifier: 19.2.2.3.4
Parent bin: Protein homeostasis > ubiquitin-proteasome system > ubiquitin-fold protein conjugation > RUB/NEDD8 conjugation (neddylation)
Child terms with annotated genes: Protein homeostasis > ubiquitin-proteasome system > ubiquitin-fold protein conjugation > RUB/NEDD8 conjugation (neddylation) > RUB ligase E3 activities > RUB ligase E3 protein (RBX1) (3); Protein homeostasis > ubiquitin-proteasome system > ubiquitin-fold protein conjugation > RUB/NEDD8 conjugation (neddylation) > RUB ligase E3 activities > RUB ligase E3 protein (DCN1) (2)
